UMP biosynthesis via de novo pathway in Spiribacter salilacus

Class: Pyrimidine metabolism. Proteins placed by automatic annotation (unreviewed entries).

Sub-pathway: (S)-dihydroorotate from bicarbonate
Step 1 of 3: carbamoyl-phosphate synthase (glutamine-hydrolyzing) (EC 6.3.5.5); glutaminase (EC 3.5.1.2). Genes: carA (GH984_02120, A0A6N7QLY8)
  hydrogencarbonate + L-glutamine + 2 ATP + H2O = carbamoyl phosphate + L-glutamate + 2 ADP + phosphate + 2 H(+) [RHEA:18633]
  L-glutamine + H2O = L-glutamate + NH4(+) [RHEA:15889]
Step 1 of 3: carbamoyl-phosphate synthase (glutamine-hydrolyzing) (EC 6.3.5.5); carbamoyl-phosphate synthase (ammonia) (EC 6.3.4.16). Genes: carB (GH984_02115, A0A6N7QLX9)
  hydrogencarbonate + L-glutamine + 2 ATP + H2O = carbamoyl phosphate + L-glutamate + 2 ADP + phosphate + 2 H(+) [RHEA:18633]
  hydrogencarbonate + NH4(+) + 2 ATP = carbamoyl phosphate + 2 ADP + phosphate + 2 H(+) [RHEA:18029]
Step 2 of 3: aspartate carbamoyltransferase (EC 2.1.3.2). Genes: pyrB (GH984_04750, A0A6N7QS73)
  carbamoyl phosphate + L-aspartate = N-carbamoyl-L-aspartate + phosphate + H(+) [RHEA:20013]
Step 3 of 3: dihydroorotase (EC 3.5.2.3). Genes: pyrC (GH984_03895, A0A6N7QR26)
  (S)-dihydroorotate + H2O = N-carbamoyl-L-aspartate + H(+) [RHEA:24296]

Sub-pathway: orotate from (S)-dihydroorotate (quinone route)
Step 1 of 1: dihydroorotate dehydrogenase (quinone) (EC 1.3.5.2). Genes: pyrD (GH984_00775, A0A6N7QSG0)
  (S)-dihydroorotate + a quinone = orotate + a quinol [RHEA:30187]

Sub-pathway: UMP from orotate
Step 1 of 2: orotate phosphoribosyltransferase (EC 2.4.2.10). Genes: pyrE (GH984_05405, A0A6N7QSM0)
  orotidine 5'-phosphate + diphosphate = orotate + 5-phospho-alpha-D-ribose 1-diphosphate [RHEA:10380]
Step 2 of 2: orotidine-5'-phosphate decarboxylase (EC 4.1.1.23). Genes: pyrF (GH984_01730, A0A6N7QP13)
  orotidine 5'-phosphate + H(+) = UMP + CO2 [RHEA:11596]
